Organism: Listeria monocytogenes. Proteins placed by automatic annotation (unreviewed entries).

Sub-pathway: FAD from FMN
Step 1 of 1: FAD synthase (EC 2.7.7.2); riboflavin kinase (EC 2.7.1.26). Genes: ribC (B6RXR3)
  FMN + ATP + H(+) = FAD + diphosphate [RHEA:17237]
  riboflavin + ATP = FMN + ADP + H(+) [RHEA:14357]

Pathway: FAD biosynthesis (cofactor biosynthesis) in Listeria monocytogenes.
